# Lipid metabolism > glycerolipid biosynthesis > triacylglycerol > acyl-CoA:diacylglycerol acyltransferase activities > cytosolic acyl-CoA:diacylglycerol acyltransferase (DGAT3)

Organism: Quercus lobata
Source: MapMan bin assignment (PLAZA 5.0)

Genes assigned to this bin (1):
- DGAT3 (diacylglycerol acyltransferase)

Identifier: 5.2.3.1.3
Parent bin: Lipid metabolism > glycerolipid biosynthesis > triacylglycerol > acyl-CoA:diacylglycerol acyltransferase activities
